Urea degradation in Trichophyton rubrum CBS 118892

Class: Nitrogen metabolism. Proteins placed by automatic annotation (unreviewed entries).

Sub-pathway: CO(2) and NH(3) from urea (urease route)
Step 1 of 1: urease (EC 3.5.1.5). Genes: TERG_05791 (F2STJ3)
  urea + 2 H2O + H(+) = hydrogencarbonate + 2 NH4(+) [RHEA:20557]
